# AGE-RAGE signaling pathway in diabetic complications - Phascolarctos cinereus (koala)
KEGG pathway pcw04933
Organism: Phascolarctos cinereus (koala) (Eukaryotes > Animals > Mammals > other Metatheria)
Derived from the reference map by orthology, which does not show that the pathway is active here.
Class: Human Diseases > Endocrine and metabolic disease

Interactions and regulation (reference wiring, genes placed by orthology):
* Key: -> activation, -| inhibition, => induced expression, =| repressed expression, --- binding, -+- dissociation, ..> indirect effect, -/- lost interaction, ... state change.
* AGT -> AGTR1
* AGTR1 -> TGFB2/TGFB3; TGFB1 (indirect effect)
* TGFB1 -> TGFBR2
* TGFB2/TGFB3 -> TGFBR2
* TGFBR1 phosphorylates SMAD2/SMAD3
* SMAD2/SMAD3 -> SMAD4
* Calcium cation -> PRKCA group (PRKCA, PRKCB, PRKCD, PRKCE, PRKCZ)
* PRKCA group -> MAPK1/MAPK3; MAPK11 group (MAPK11, MAPK12, MAPK13, MAPK14); MAPK10/MAPK8/MAPK9 (phosphorylation, indirect effect)
* PRKCA group -> NOX1/CYBB/NOX4 (indirect effect)
* MAPK11 group -> JUN; RELA/NFKB1 (indirect effect)
* MAPK11 group -> SMAD2/SMAD3 (phosphorylation, indirect effect)
* JUN => TGFB1; AGER; VEGFA group (VEGFA, VEGFB, VEGFC, VEGFD); LOC110192271; SERPINE1; SELE; VCAM1; LOC110214227; MMP2; IL1A/IL1B; IL6; CXCL8; TNF; F3; EDN1; THBD
* RELA/NFKB1 => AGER; VEGFA group; LOC110192271; SERPINE1; SELE; VCAM1; LOC110214227; MMP2; IL1A/IL1B; IL6; CXCL8; TNF; F3; EDN1; THBD
* MAPK1/MAPK3 -> JUN; RELA/NFKB1 (indirect effect)
* MAPK1/MAPK3 -> SMAD2/SMAD3 (phosphorylation, indirect effect)
* MAPK10/MAPK8/MAPK9 -> JUN; RELA/NFKB1 (indirect effect)
* [Protein]-N(epsilon)-(carboxymethyl)lysine/[Protein]-N(epsilon)-(carboxyethyl)lysine/[Protein]-pyrraline -> AGER
* AGER -> NOX1/CYBB/NOX4; DIAPH1
* AGER -> PLCD1 group (PLCD1, PLCD3, PLCD4, PLCB3, PLCB1, PLCB4, PLCB2, PLCG1, PLCG2, PLCE1); PIK3CD group (PIK3CD, PIK3CA, PIK3CB, PIK3R3, PIK3R1, PIK3R2) (indirect effect)
* AGER -> JAK2 (phosphorylation)
* PLCD1 group -> Diacylglycerol; D-myo-Inositol 1,4,5-trisphosphate
* Diacylglycerol -> PRKCA group
* DIAPH1 -> RAC1/CDC42 (indirect effect)
* RAC1/CDC42 -> MAPK10/MAPK8/MAPK9; MAPK11 group (indirect effect)
* PIK3CD group -> AKT2/AKT1/AKT3; CASP3 (indirect effect)
* AKT2/AKT1/AKT3 -> RELA/NFKB1 (indirect effect)
* JAK2 -> STAT3; STAT1/STAT3; STAT5B/110198414 [STAT5A] (phosphorylation)
* STAT3 => PIM1; NFATC1
* PIM1 -> NFATC1 (indirect effect)
* STAT5B/110198414 [STAT5A] => CCND1
* STAT1/STAT3 => COL1A1/COL1A2
* HRAS group (HRAS, KRAS, NRAS, 110202309 [NRAS], 110203410 [NRAS], 110203411 [NRAS]) -> MAPK1/MAPK3; MAPK11 group (indirect effect)
* N-Acylsphingosine -> MAPK10/MAPK8/MAPK9; MAPK11 group (indirect effect)
* MAPK11 group -> FOXO1; BAX (indirect effect)
* MAPK11 group -| BCL2 (indirect effect)
* BAX -> CASP3 (indirect effect)
* BCL2 -> CASP3 (indirect effect)
* MAPK10/MAPK8/MAPK9 -> FOXO1; BAX (indirect effect)
* MAPK10/MAPK8/MAPK9 -| BCL2 (indirect effect)
* NOS3 -> MAPK11 group; MAPK10/MAPK8/MAPK9 (indirect effect)
* AGER -> PRKCB (indirect effect)
* PRKCB -> MAPK10/MAPK8/MAPK9 (indirect effect)
* MAPK10/MAPK8/MAPK9 -> EGR1 (indirect effect)

Genes:
* PIK3CD (110199476): phosphatidylinositol 4,5-bisphosphate 3-kinase catalytic subunit delta isoform [K00922; EC 2.7.1.153]
* PIK3CA (110204454): phosphatidylinositol 4,5-bisphosphate 3-kinase catalytic subunit alpha isoform [K00922; EC 2.7.1.153]
* PIK3CB (110208219): phosphatidylinositol 4,5-bisphosphate 3-kinase catalytic subunit beta isoform isoform X1 [K00922; EC 2.7.1.153]
* PLCG1 (110216705): 1-phosphatidylinositol 4,5-bisphosphate phosphodiesterase gamma-1 isoform X1 [K01116; EC 3.1.4.11]
* MMP2 (110207503): 72 kDa type IV collagenase [K01398; EC 3.4.24.24]
* CDK4 (110210989): cyclin-dependent kinase 4 [K02089; EC 2.7.11.22]
* BAX (110219776): apoptosis regulator BAX [K02159]
* BCL2 (110214751): LOW QUALITY PROTEIN: apoptosis regulator Bcl-2 [K02161]
* CASP3 (110222594): caspase-3 [K02187; EC 3.4.22.56]
* NFKB1 (110209686): LOW QUALITY PROTEIN: nuclear factor NF-kappa-B p105 subunit [K02580]
* PIK3R3 (110209293): phosphatidylinositol 3-kinase regulatory subunit gamma [K02649]
* PIK3R1 (110216530): phosphatidylinositol 3-kinase regulatory subunit alpha isoform X1 [K02649]
* PIK3R2 (110223395): phosphatidylinositol 3-kinase regulatory subunit beta [K02649]
* PRKCA (110218307): protein kinase C alpha type [K02677; EC 2.7.11.13]
* HRAS (110202954): GTPase HRas isoform X1 [K02833]
* TNF (110199397): tumor necrosis factor [K03156]
* F3 (110217185): tissue factor [K03901]
* THBD (110208810): LOW QUALITY PROTEIN: thrombomodulin [K03907]
* SERPINE1 (110194266): plasminogen activator inhibitor 1 [K03982]
* AGTR1 (110204798): type-1 angiotensin II receptor [K04166]
* MAPK1 (110215167): LOW QUALITY PROTEIN: mitogen-activated protein kinase 1 [K04371; EC 2.7.11.24]
* MAPK3 (110221918): mitogen-activated protein kinase 3 [K04371; EC 2.7.11.24]
* IL1A (110192428): interleukin-1 alpha [K04383]
* TGFBR2 (110212998): TGF-beta receptor type-2 [K04388; EC 2.7.11.30]
* RAC1 (110193513): ras-related C3 botulinum toxin substrate 1 isoform X1 [K04392]
* CDC42 (110206033): cell division control protein 42 homolog isoform X1 [K04393]
* MAPK10 (110209710): mitogen-activated protein kinase 10 isoform X1 [K04440; EC 2.7.11.24]
* MAPK8 (110215514): mitogen-activated protein kinase 8 isoform X1 [K04440; EC 2.7.11.24]
* MAPK9 (110216709): mitogen-activated protein kinase 9 isoform X1 [K04440; EC 2.7.11.24]
* MAPK11 (110205920): LOW QUALITY PROTEIN: mitogen-activated protein kinase 11 [K04441; EC 2.7.11.24]
* MAPK12 (110205921): mitogen-activated protein kinase 12 isoform X1 [K04441; EC 2.7.11.24]
* MAPK13 (110217326): mitogen-activated protein kinase 13 [K04441; EC 2.7.11.24]
* MAPK14 (110217327): mitogen-activated protein kinase 14 isoform X1 [K04441; EC 2.7.11.24]
* NFATC1 (110208752): nuclear factor of activated T-cells, cytoplasmic 1 isoform X1 [K04446]
* JAK2 (110221618): LOW QUALITY PROTEIN: tyrosine-protein kinase JAK2 [K04447; EC 2.7.10.2]
* JUN (110212948): transcription factor AP-1 [K04448]
* AKT2 (110202713): RAC-beta serine/threonine-protein kinase [K04456; EC 2.7.11.1]
* AKT1 (110203042): LOW QUALITY PROTEIN: RAC-alpha serine/threonine-protein kinase [K04456; EC 2.7.11.1]
* AKT3 (110205475): RAC-gamma serine/threonine-protein kinase isoform X1 [K04456; EC 2.7.11.1]
* SMAD2 (110207982): mothers against decapentaplegic homolog 2 isoform X1 [K04500]
* SMAD4 (110198138): mothers against decapentaplegic homolog 4 [K04501]
* CCND1 (110197171): G1/S-specific cyclin-D1 [K04503]
* IL1B (110192539): interleukin-1 beta [K04519]
* TGFBR1 (110214564): TGF-beta receptor type-1 [K04674; EC 2.7.11.30]
* STAT3 (110198372): signal transducer and activator of transcription 3 isoform X1 [K04692]
* PIM1 (110217282): LOW QUALITY PROTEIN: serine/threonine-protein kinase pim-1 [K04702; EC 2.7.11.1]
* RELA (110195563): transcription factor p65 isoform X1 [K04735]
* IL6 (110213115): interleukin-6 [K05405]
* VEGFA (110201281): vascular endothelial growth factor A [K05448]
* VEGFC (110215985): vascular endothelial growth factor C [K05449]
* VEGFD (110222446): vascular endothelial growth factor D [K05449]
* FN1 (110219415): fibronectin isoform X1 [K05717]
* DIAPH1 (110220840): protein diaphanous homolog 1 isoform X1 [K05740]
* PLCD1 (110192977): 1-phosphatidylinositol 4,5-bisphosphate phosphodiesterase delta-1 isoform X1 [K05857; EC 3.1.4.11]
* PLCD3 (110215698): 1-phosphatidylinositol 4,5-bisphosphate phosphodiesterase delta-3 isoform X1 [K05857; EC 3.1.4.11]
* PLCD4 (110219452): 1-phosphatidylinositol 4,5-bisphosphate phosphodiesterase delta-4 isoform X1 [K05857; EC 3.1.4.11]
* PLCB3 (110195440): LOW QUALITY PROTEIN: 1-phosphatidylinositol 4,5-bisphosphate phosphodiesterase beta-3 [K05858; EC 3.1.4.11]
* PLCB1 (110207938): 1-phosphatidylinositol 4,5-bisphosphate phosphodiesterase beta-1 isoform X1 [K05858; EC 3.1.4.11]
* PLCB4 (110207974): 1-phosphatidylinositol 4,5-bisphosphate phosphodiesterase beta-4 isoform X1 [K05858; EC 3.1.4.11]
* PLCB2 (110223673): 1-phosphatidylinositol 4,5-bisphosphate phosphodiesterase beta-2 isoform X1 [K05858; EC 3.1.4.11]
* PLCG2 (110212621): 1-phosphatidylinositol 4,5-bisphosphate phosphodiesterase gamma-2 [K05859; EC 3.1.4.11]
* PLCE1 (110192723): 1-phosphatidylinositol 4,5-bisphosphate phosphodiesterase epsilon-1 isoform X1 [K05860; EC 3.1.4.11]
* PRKCD (110197529): novel protein kinase C delta type [K06068; EC 2.7.11.13]
* COL1A1 (110215826): collagen alpha-1(I) chain [K06236]
* COL1A2 (110217565): collagen alpha-2(I) chain [K06236]
* COL4A5 (110194741): collagen alpha-5(IV) chain [K06237]
* COL4A2 (110196697): collagen alpha-2(IV) chain [K06237]
* COL4A1 (110196698): collagen alpha-1(IV) chain [K06237]
* COL4A3 (110197222): LOW QUALITY PROTEIN: collagen alpha-3(IV) chain [K06237]
* COL4A4 (110200243): collagen alpha-4(IV) chain [K06237]
* LOC110214227 (110214227): intercellular adhesion molecule 1-like isoform X1 [K06490]
* SELE (110199748): E-selectin [K06494]
* VCAM1 (110217531): LOW QUALITY PROTEIN: vascular cell adhesion protein 1 [K06527]
* CDKN1B (110218707): cyclin-dependent kinase inhibitor 1B isoform X1 [K06624]
* FOXO1 (110196617): forkhead box protein O1 [K07201]
* KRAS (110193352): GTPase KRas isoform X1 [K07827]
* 110202309: GTPase HRas-like [K07828]
* 110203410: GTPase NRas-like [K07828]
* 110203411: GTPase HRas-like [K07828]
* NRAS (110219182): GTPase NRas [K07828]
* NOX1 (110192376): NADPH oxidase 1 [K08008]
* EGR1 (110220904): early growth response protein 1 [K09203]
* AGT (110217880): angiotensinogen [K09821]
* CXCL8 (110209794): interleukin-8-like isoform X1 [K10030]
* STAT1 (110213248): signal transducer and activator of transcription 1-alpha/beta [K11220]
* 110198414: LOW QUALITY PROTEIN: signal transducer and activator of transcription 5A-like [K11223]
* STAT5B (110198412): signal transducer and activator of transcription 5B isoform X1 [K11224]
* NOS3 (110201937): nitric oxide synthase, endothelial isoform X1 [K13242; EC 1.14.13.39]
* TGFB1 (110202366): transforming growth factor beta-1 [K13375]
* TGFB2 (110205565): LOW QUALITY PROTEIN: transforming growth factor beta-2 [K13376]
* TGFB3 (110208305): transforming growth factor beta-3 [K13377]
* LOC110192271 (110192271): monocyte chemotactic protein 1B-like [K14624]
* EDN1 (110224099): endothelin-1 [K16366]
* VEGFB (110195533): vascular endothelial growth factor B isoform X1 [K16858]
* PRKCE (110218526): novel protein kinase C epsilon type [K18050; EC 2.7.11.13]
* PRKCZ (110200507): atypical protein kinase C zeta type [K18952; EC 2.7.11.13]
* PRKCB (110214622): protein kinase C beta type isoform X1 [K19662; EC 2.7.11.13]
* COL3A1 (110213267): collagen type III alpha [K19720]
* AGER (110199342): receptor for advanced glycosylation end products [K19722]
* CYBB (110203146): NADPH oxidase 2 [K21421; EC 1.-.-.-]
* NOX4 (110213454): NADPH oxidase 4 [K21423; EC 1.6.3.-]
* SMAD3 (110205871): mothers against decapentaplegic homolog 3 [K23605]
